GMP biosynthesis in Flavobacterium subsaxonicum WB 4.1-42 = DSM 21790

Class: Purine metabolism. Proteins placed by automatic annotation (unreviewed entries).

Sub-pathway: GMP from XMP (L-Gln route)
Step 1 of 1: GMP synthase (glutamine-hydrolyzing) (EC 6.3.5.2). Genes: guaA (Q766_12365, A0A0A2MJV3)
  XMP + L-glutamine + ATP + H2O = GMP + L-glutamate + AMP + diphosphate + 2 H(+) [RHEA:11680]
